Organism: Thermogladius calderae 1633. Proteins placed by automatic annotation (unreviewed entries).

Member: sn-glycerol-1-phosphate dehydrogenase (EC 1.1.1.261). Genes: egsA (TCELL_0215, I3TD02)
  sn-glycerol 1-phosphate + NADP(+) = dihydroxyacetone phosphate + NADPH + H(+) [RHEA:21416]
  sn-glycerol 1-phosphate + NAD(+) = dihydroxyacetone phosphate + NADH + H(+) [RHEA:21412]
Member: phosphoglycerol geranylgeranyltransferase (EC 2.5.1.41). Genes: TCELL_0313 (I3TDA0)
  sn-glycerol 1-phosphate + (2E,6E,10E)-geranylgeranyl diphosphate = sn-3-O-(geranylgeranyl)glycerol 1-phosphate + diphosphate [RHEA:23404]

Pathway: glycerophospholipid metabolism (membrane lipid metabolism) in Thermogladius calderae 1633.
